A KEGG organism pathway
Organism: Thermococcus sp. 2319x1 (Prokaryotes > Archaea > Methanobacteriota > Thermococcus)
Derived from the reference map by orthology, which does not show that the pathway is active here.

[Reactions]
Pyruvate <=> Acetyl-CoA. 2 Reduced ferredoxin + Acetyl-CoA + CO2 + 2 H+ <=> 2 Oxidized ferredoxin + Pyruvate + CoA (R01196, EC 1.2.7.1, 1.2.7.11). Catalysed by pyruvate ferredoxin oxidoreductase alpha subunit: ADU37_CDS14420; pyruvate ferredoxin oxidoreductase beta subunit: ADU37_CDS14410; pyruvate ferredoxin oxidoreductase delta subunit: ADU37_CDS14430; 2-oxoglutarate/2-oxoacid ferredoxin oxidoreductase subunit alpha: ADU37_CDS14750, ADU37_CDS14780, ADU37_CDS20310; 2-oxoglutarate/2-oxoacid ferredoxin oxidoreductase subunit beta: ADU37_CDS14760, ADU37_CDS14790, ADU37_CDS20300; 2-oxoisovalerate/pyruvate ferredoxin oxidoreductase gamma subunit: ADU37_CDS14470.
Phosphoenolpyruvate => Oxaloacetate. Orthophosphate + Oxaloacetate <=> H2O + Phosphoenolpyruvate + CO2 (R00345, EC 4.1.1.31). Catalysed by phosphoenolpyruvate carboxylase: ADU37_CDS07760.
Pyruvate <=> Phosphoenolpyruvate. ATP + Pyruvate + H2O <=> AMP + Phosphoenolpyruvate + Orthophosphate (R00199, EC 2.7.9.2). Catalysed by pyruvate, water dikinase: ADU37_CDS02060.
Phosphoenolpyruvate => Pyruvate. ATP + Pyruvate <=> ADP + Phosphoenolpyruvate (R00200, EC 2.7.1.40). Catalysed by pyruvate kinase: ADU37_CDS04030.
Acetyl phosphate => Acetate. Acetyl phosphate + H2O <=> Acetate + Orthophosphate (R00317, EC 3.6.1.7). Catalysed by acylphosphatase: ADU37_CDS13010.
Acetate <=> Acetyl-CoA. ATP + Acetate + CoA <=> ADP + Acetyl-CoA + Orthophosphate (R00229, EC 6.2.1.13). Catalysed by acetate---CoA ligase (ADP-forming) subunit alpha: ADU37_CDS00650, ADU37_CDS01460, ADU37_CDS04700, ADU37_CDS20990; acetate---CoA ligase (ADP-forming) subunit beta: ADU37_CDS01450, ADU37_CDS12720.
Acetyl-CoA => Acetoacetyl-CoA. 2 Acetyl-CoA <=> CoA + Acetoacetyl-CoA (R00238, EC 2.3.1.9). Catalysed by acetyl-CoA C-acetyltransferase: ADU37_CDS10680.
(S)-Malate <=> Pyruvate. (S)-Malate + NAD+ <=> Pyruvate + CO2 + NADH + H+ (R00214, EC 1.1.1.38). Catalysed by malate dehydrogenase (oxaloacetate-decarboxylating): ADU37_CDS00440.
Pyruvate => Oxaloacetate. ATP + Pyruvate + HCO3- <=> ADP + Orthophosphate + Oxaloacetate (R00344, EC 6.4.1.1). Catalysed by pyruvate carboxylase subunit B: ADU37_CDS01710.
Acetyl-CoA => alpha-Isopropylmalate. alpha-Isopropylmalate + CoA <=> Acetyl-CoA + 3-Methyl-2-oxobutanoic acid + H2O (R01213, EC 2.3.3.13). Catalysed by 2-isopropylmalate synthase: ADU37_CDS10000.
Phosphoenolpyruvate => Pyruvate. Nucleoside triphosphate + Pyruvate <=> NDP + Phosphoenolpyruvate (R02320, EC 2.7.1.40). Catalysed by pyruvate kinase: ADU37_CDS04030.
Oxaloacetate <=> Phosphoenolpyruvate. GTP + Oxaloacetate <=> GDP + Phosphoenolpyruvate + CO2 (R00431, EC 4.1.1.32). Catalysed by phosphoenolpyruvate carboxykinase (GTP): ADU37_CDS00690.
Oxaloacetate <=> Phosphoenolpyruvate. ITP + Oxaloacetate <=> IDP + Phosphoenolpyruvate + CO2 (R00726, EC 4.1.1.32). Catalysed by phosphoenolpyruvate carboxykinase (GTP): ADU37_CDS00690.
Oxaloacetate => Pyruvate. Oxaloacetate + 2 Sodium cation <=> Pyruvate + CO2 + 2 Sodium cation (R12212, EC 7.2.4.2). Catalysed by carboxybiotin decarboxylase: ADU37_CDS16130.
(S)-Malate <=> Fumarate. (S)-Malate <=> Fumarate + H2O (R01082, EC 4.2.1.2). Catalysed by fumarate hydratase subunit alpha: ADU37_CDS04110; fumarate hydratase subunit beta: ADU37_CDS04120.
(R)-S-Lactoylglutathione => (R)-Lactate. (R)-S-Lactoylglutathione + H2O <=> Glutathione + (R)-Lactate (R01736, EC 3.1.2.6). Catalysed by hydroxyacylglutathione hydrolase: ADU37_CDS14950.

This pathway is Pyruvate metabolism - Thermococcus sp. 2319x1.
KEGG pathway thv00620
Class: Metabolism > Carbohydrate metabolism

[Modules complete in this genome]
Pyruvate oxidation, pyruvate => acetyl-CoA (M00307)
